GMP biosynthesis in Mycolicibacterium arabiense

Class: Purine metabolism. Proteins placed by automatic annotation (unreviewed entries).

Sub-pathway: GMP from XMP (L-Gln route)
Step 1 of 1: GMP synthase (glutamine-hydrolyzing) (EC 6.3.5.2). Genes: guaA (MARA_26560, A0A7I7RX22)
  XMP + L-glutamine + ATP + H2O = GMP + L-glutamate + AMP + diphosphate + 2 H(+) [RHEA:11680]
